Pathway: Aminoacyl-tRNA biosynthesis - Yersinia pestis CO92 (biovar Orientalis)
KEGG pathway ype00970
Organism: Yersinia pestis CO92 (biovar Orientalis) (Prokaryotes > Bacteria > Enterobacteria > Yersinia)
The steps and any description are KEGG's general ones. This genome's genes are matched to them by orthology.
Class: Genetic Information Processing > Translation

## Reactions
- L-Tyrosine => L-Tyrosyl-tRNA(Tyr). ATP + L-Tyrosine + tRNA(Tyr) <=> AMP + Diphosphate + L-Tyrosyl-tRNA(Tyr) (R02918, EC 6.1.1.1). Catalysed by tyrosyl-tRNA synthetase: tyrS (YPO2369).
- L-Alanine => L-Alanyl-tRNA. ATP + L-Alanine + tRNA(Ala) <=> AMP + Diphosphate + L-Alanyl-tRNA (R03038, EC 6.1.1.7). Catalysed by alanyl-tRNA synthetase: alaS (YPO3305).
- L-Arginine => L-Arginyl-tRNA(Arg). ATP + L-Arginine + tRNA(Arg) <=> AMP + Diphosphate + L-Arginyl-tRNA(Arg) (R03646, EC 6.1.1.19). Catalysed by arginyl-tRNA synthetase: argS (YPO2046).
- L-Asparagine => L-Asparaginyl-tRNA(Asn). ATP + L-Asparagine + tRNA(Asn) <=> AMP + Diphosphate + L-Asparaginyl-tRNA(Asn) (R03648, EC 6.1.1.22). Catalysed by asparaginyl-tRNA synthetase: asnS (YPO1412).
- L-Cysteine => L-Cysteinyl-tRNA(Cys). ATP + L-Cysteine + tRNA(Cys) <=> AMP + Diphosphate + L-Cysteinyl-tRNA(Cys) (R03650, EC 6.1.1.16). Catalysed by cysteinyl-tRNA synthetase: cysS (YPO3073).
- L-Glutamine => Glutaminyl-tRNA. ATP + L-Glutamine + tRNA(Gln) <=> AMP + Diphosphate + Glutaminyl-tRNA (R03652, EC 6.1.1.18). Catalysed by glutaminyl-tRNA synthetase: glnS (YPO2630).
- Glycine => Glycyl-tRNA(Gly). ATP + Glycine + tRNA(Gly) <=> AMP + Diphosphate + Glycyl-tRNA(Gly) (R03654, EC 6.1.1.14). Catalysed by glycyl-tRNA synthetase alpha chain: glyQ (YPO4072); glycyl-tRNA synthetase beta chain: glyS (YPO4071).
- L-Histidine => L-Histidyl-tRNA(His). ATP + L-Histidine + tRNA(His) <=> AMP + Diphosphate + L-Histidyl-tRNA(His) (R03655, EC 6.1.1.21). Catalysed by histidyl-tRNA synthetase: hisS (YPO2878).
- L-Isoleucine => L-Isoleucyl-tRNA(Ile). ATP + L-Isoleucine + tRNA(Ile) <=> AMP + Diphosphate + L-Isoleucyl-tRNA(Ile) (R03656, EC 6.1.1.5). Catalysed by isoleucyl-tRNA synthetase: b0026 (YPO0475).
- L-Leucine => L-Leucyl-tRNA. ATP + L-Leucine + tRNA(Leu) <=> AMP + Diphosphate + L-Leucyl-tRNA (R03657, EC 6.1.1.4). Catalysed by leucyl-tRNA synthetase: leuS (YPO2610).
- L-Lysine => L-Lysyl-tRNA. ATP + L-Lysine + tRNA(Lys) <=> AMP + Diphosphate + L-Lysyl-tRNA (R03658, EC 6.1.1.6). Catalysed by lysyl-tRNA synthetase, class II: asuD (YPO0888).
- L-Methionine => L-Methionyl-tRNA. ATP + L-Methionine + tRNA(Met) <=> AMP + Diphosphate + L-Methionyl-tRNA (R03659, EC 6.1.1.10). Catalysed by methionyl-tRNA synthetase: metG (YPO1522).
- L-Methionyl-tRNA + 10-Formyltetrahydrofolate <=> Tetrahydrofolate + N-Formylmethionyl-tRNA (R03940, EC 2.1.2.9). Catalysed by methionyl-tRNA formyltransferase: fmt (YPO0241).
- L-Phenylalanine => L-Phenylalanyl-tRNA(Phe). ATP + L-Phenylalanine + tRNA(Phe) <=> AMP + Diphosphate + L-Phenylalanyl-tRNA(Phe) (R03660, EC 6.1.1.20). Catalysed by phenylalanyl-tRNA synthetase alpha chain: pheS (YPO2429); phenylalanyl-tRNA synthetase beta chain: pheT (YPO2428).
- L-Proline => L-Prolyl-tRNA(Pro). ATP + L-Proline + tRNA(Pro) <=> AMP + Diphosphate + L-Prolyl-tRNA(Pro) (R03661, EC 6.1.1.15). Catalysed by prolyl-tRNA synthetase: drpA (YPO1068).
- L-Serine => L-Seryl-tRNA(Ser). ATP + L-Serine + tRNA(Ser) <=> AMP + Diphosphate + L-Seryl-tRNA(Ser) (R03662, EC 6.1.1.11). Catalysed by seryl-tRNA synthetase: serS (YPO1379).
- L-Threonine => L-Threonyl-tRNA(Thr). ATP + L-Threonine + tRNA(Thr) <=> AMP + Diphosphate + L-Threonyl-tRNA(Thr) (R03663, EC 6.1.1.3). Catalysed by threonyl-tRNA synthetase: thrS (YPO2433).
- L-Tryptophan => L-Tryptophanyl-tRNA(Trp). ATP + L-Tryptophan + tRNA(Trp) <=> AMP + Diphosphate + L-Tryptophanyl-tRNA(Trp) (R03664, EC 6.1.1.2). Catalysed by tryptophanyl-tRNA synthetase: trpS (YPO0157).
- L-Valine => L-Valyl-tRNA(Val). ATP + L-Valine + tRNA(Val) <=> AMP + Diphosphate + L-Valyl-tRNA(Val) (R03665, EC 6.1.1.9). Catalysed by valyl-tRNA synthetase: valS (YPO3443).
- L-Aspartate => L-Aspartyl-tRNA(Asp). tRNA(Asp) + L-Aspartate + ATP <=> L-Aspartyl-tRNA(Asp) + Diphosphate + AMP (R05577, EC 6.1.1.12). Catalysed by aspartyl-tRNA synthetase: aspS (YPO2053).
- L-Glutamate => L-Glutamyl-tRNA(Glu). tRNA(Glu) + L-Glutamate + ATP <=> L-Glutamyl-tRNA(Glu) + Diphosphate + AMP (R05578, EC 6.1.1.17). Catalysed by glutamyl-tRNA synthetase: gltX (YPO2984).
- L-Serine => L-Seryl-tRNA(Sec). ATP + L-Serine + tRNA(Sec) <=> AMP + Diphosphate + L-Seryl-tRNA(Sec) (R08218, EC 6.1.1.11). Catalysed by seryl-tRNA synthetase: serS.
- L-Seryl-tRNA(Sec) => L-Selenocysteinyl-tRNA(Sec). L-Seryl-tRNA(Sec) + Selenophosphoric acid <=> L-Selenocysteinyl-tRNA(Sec) + Orthophosphate (R08219, EC 2.9.1.1). Catalysed by L-seryl-tRNA(Ser) seleniumtransferase: fdhA (YPO4054).

## Other genes on the map
- tRNA-Ala-3: tRNA-Ala [K14218]
- tRNA-Ala-4: tRNA-Ala [K14218]
- tRNA-Ala-5: tRNA-Ala [K14218]
- tRNA-Ala-1: tRNA-Ala [K14218]
- tRNA-Ala-2: tRNA-Ala [K14218]
- tRNA-Arg-2: tRNA-Arg [K14219]
- tRNA-Arg-5: tRNA-Arg [K14219]
- tRNA-Arg-3: tRNA-Arg [K14219]
- tRNA-Arg-4: tRNA-Arg [K14219]
- tRNA-Arg-1: tRNA-Arg [K14219]
- tRNA-Asn-1: tRNA-Asn [K14220]
- tRNA-Asn-2: tRNA-Asn [K14220]
- tRNA-Asn-3: tRNA-Asn [K14220]
- tRNA-Asp-1: tRNA-Asp [K14221]
- tRNA-Asp-2: tRNA-Asp [K14221]
- tRNA-Asp-3: tRNA-Asp [K14221]
- tRNA-Cys: tRNA-Cys [K14222]
- tRNA-Gln-1: tRNA-Gln [K14223]
- tRNA-Gln-2: tRNA-Gln [K14223]
- tRNA-Glu-1: tRNA-Glu [K14224]
- tRNA-Glu-2: tRNA-Glu [K14224]
- tRNA-Glu-3: tRNA-Glu [K14224]
- tRNA-Gly-2: tRNA-Gly [K14225]
- tRNA-Gly-4: tRNA-Gly [K14225]
- tRNA-Gly-1: tRNA-Gly [K14225]
- tRNA-Gly-3: tRNA-Gly [K14225]
- tRNA-His: tRNA-His [K14226]
- tRNA-Ile-1: tRNA-Ile [K14227]
- tRNA-Ile-2: tRNA-Ile [K14227]
- tRNA-Ile-3: tRNA-Ile [K14227]
- tRNA-Leu-5: tRNA-Leu [K14228]
- tRNA-Leu-3: tRNA-Leu [K14228]
- tRNA-Leu-1: tRNA-Leu [K14228]
- tRNA-Leu-6: tRNA-Leu [K14228]
- tRNA-Leu-4: tRNA-Leu [K14228]
- tRNA-Leu-2: tRNA-Leu [K14228]
- tRNA-Lys-1: tRNA-Lys [K14229]
- tRNA-Lys-2: tRNA-Lys [K14229]
- tRNA-Lys-4: tRNA-Lys [K14229]
- tRNA-Lys-3: tRNA-Lys [K14229]
- tRNA-Met-1: tRNA-Met [K14230]
- tRNA-Met-2: tRNA-Met [K14230]
- tRNA-Met-3: tRNA-Met [K14230]
- tRNA-Met-4: tRNA-Met [K14230]
- tRNA-Met-5: tRNA-Met [K14230]
- tRNA-Met-6: tRNA-Met [K14230]
- tRNA-Phe-1: tRNA-Phe [K14231]
- tRNA-Phe-2: tRNA-Phe [K14231]
- tRNA-Pro-1: tRNA-Pro [K14232]
- tRNA-Pro-2: tRNA-Pro [K14232]
- tRNA-Pro-3: tRNA-Pro [K14232]
- tRNA-Ser-2: tRNA-Ser [K14233]
- tRNA-Ser-5: tRNA-Ser [K14233]
- tRNA-Ser-1: tRNA-Ser [K14233]
- tRNA-Ser-3: tRNA-Ser [K14233]
- tRNA-Ser-4: tRNA-Ser [K14233]
- tRNA-Thr-3: tRNA-Thr [K14234]
- tRNA-Thr-2: tRNA-Thr [K14234]
- tRNA-Thr-1: tRNA-Thr [K14234]
- tRNA-Thr-4: tRNA-Thr [K14234]
- tRNA-Trp: tRNA-Trp [K14235]
- tRNA-Tyr-1: tRNA-Tyr [K14236]
- tRNA-Tyr-2: tRNA-Tyr [K14236]
- tRNA-Val-1: tRNA-Val [K14237]
- tRNA-Val-3: tRNA-Val [K14237]
- tRNA-Val-4: tRNA-Val [K14237]
- tRNA-Val-5: tRNA-Val [K14237]
- tRNA-Val-2: tRNA-Val [K14237]
- tRNA-Sec: tRNA-Sec [K14238]
